Organism: Halomonas campaniensis. Proteins placed by automatic annotation (unreviewed entries).

Sub-pathway: (S)-tetrahydrodipicolinate from L-aspartate
Step 1 of 4: aspartate kinase (EC 2.7.2.4). Genes: JI62_13325 (A0A246RYM7), BDK63_001680 (A0A7W5K2J6), BDK63_001538 (A0A7W5K2L9)
  L-aspartate + ATP = 4-phospho-L-aspartate + ADP [RHEA:23776]
Step 2 of 4: aspartate-semialdehyde dehydrogenase (EC 1.2.1.11). Genes: asd (JI62_09655, A0A246S0V4), asd (BDK63_002842, A0A7W5K4S1)
  L-aspartate 4-semialdehyde + phosphate + NADP(+) = 4-phospho-L-aspartate + NADPH + H(+) [RHEA:24284]
Step 3 of 4: 4-hydroxy-tetrahydrodipicolinate synthase (EC 4.3.3.7). Genes: dapA (JI62_06485, A0A246S223), dapA (BDK63_001099, A0A7W5K1T9)
  L-aspartate 4-semialdehyde + pyruvate = (2S,4S)-4-hydroxy-2,3,4,5-tetrahydrodipicolinate + H2O + H(+) [RHEA:34171]
Step 4 of 4: 4-hydroxy-tetrahydrodipicolinate reductase (EC 1.17.1.8). Genes: dapB (JI62_21725, A0A246RUY9), dapB (BDK63_001709, A0A7W5K2P5)
  (S)-2,3,4,5-tetrahydrodipicolinate + NADP(+) + H2O = (2S,4S)-4-hydroxy-2,3,4,5-tetrahydrodipicolinate + NADPH + H(+) [RHEA:35331]
  (S)-2,3,4,5-tetrahydrodipicolinate + NAD(+) + H2O = (2S,4S)-4-hydroxy-2,3,4,5-tetrahydrodipicolinate + NADH + H(+) [RHEA:35323]

Sub-pathway: LL-2,6-diaminopimelate from (S)-tetrahydrodipicolinate (succinylase route)
Step 1 of 3: 2,3,4,5-tetrahydropyridine-2,6-dicarboxylate N-succinyltransferase (EC 2.3.1.117). Genes: dapD (JI62_08030, A0A246S1U0), dapD (BDK63_001453, A0A7W5K276)
  (S)-2,3,4,5-tetrahydrodipicolinate + succinyl-CoA + H2O = (S)-2-succinylamino-6-oxoheptanedioate + CoA [RHEA:17325]
Step 3 of 3: succinyl-diaminopimelate desuccinylase (EC 3.5.1.18). Genes: dapE (JI62_08035, A0A246S161), dapE (BDK63_001452, A0A7W5K258)
  N-succinyl-(2S,6S)-2,6-diaminopimelate + H2O = (2S,6S)-2,6-diaminopimelate + succinate [RHEA:22608]

Sub-pathway: DL-2,6-diaminopimelate from LL-2,6-diaminopimelate
Step 1 of 1: diaminopimelate epimerase (EC 5.1.1.7). Genes: dapF (JI62_10485, A0A246S1L2), dapF (BDK63_001665, A0A7W5K2I6)
  (2S,6S)-2,6-diaminopimelate = meso-2,6-diaminopimelate [RHEA:15393]

Sub-pathway: L-lysine from DL-2,6-diaminopimelate
Step 1 of 1: diaminopimelate decarboxylase (EC 4.1.1.20). Genes: lysA (JI62_10480, A0A246RZR7), lysA (BDK63_001666, A0A7W5K2I7)
  meso-2,6-diaminopimelate + H(+) = L-lysine + CO2 [RHEA:15101]

Pathway: L-lysine biosynthesis via DAP pathway (amino-acid biosynthesis) in Halomonas campaniensis.
